MapMan bin: Lipid metabolism > glycerolipid biosynthesis > phosphatidylcholine > choline homeostasis > phosphocholine phosphatase
Species: Durio zibethinus
Database: MapMan bin assignment (PLAZA 5.0)
Identifier: 5.2.5.5.1
Parent bin: Lipid metabolism > glycerolipid biosynthesis > phosphatidylcholine > choline homeostasis

Genes assigned to this bin (10):
Duzib150G0694, Duzib150G1513, Duzib160G0750, Duzib192G0290, Duzib192G0309, Duzib192G0813, Duzib235G0525, Duzib235G0737, Duzib235G1414, Duzib235G1507
